Merdicola_faecigallinarum_corn_gapFilled_adapted (ParkinsonLab/Chicken_microbiome): poly(glycerol phosphate) wall teichoic acid biosynthesis
Organism: Candidatus Merdicola faecigallinarum
4 reactions and 13 genes.

1. ATP phosphohydrolase (protein-secreting), EC 7.6.2.2, 3.6.3.44
   H2O + ATP => Phosphate + H+ + ADP  (cytosol)
   Genes: k141_146_5421_2605 and (k141_152_5565_6266 or k141_248_4434_6158 or k141_248_11560_13134 or k141_250_25206_23758 or k141_251_10545_9007 or k141_253_41589_39997 or k141_253_43492_41792) and (k141_158_14795_16402 or k141_248_6202_8025 or k141_248_13139_14980) and k141_191_32557_33888 and k141_191_34871_36157

2. Teichoic acid (unsubstituted) export, EC 7.5.2.4, 3.6.3.40
   Prenol-45n teichoic acid + Peptidoglycan polymer (n-1 subunits) <=> H+ + Undecaprenylphosphate + glycerol teichoic acid (n=45), linked, unsubstituted  (cytosol)
   Genes: k141_152_5565_6266

3. Teichoic acid (glucose substituted) export, EC 7.5.2.4, 3.6.3.40
   Peptidoglycan polymer (n-1 subunits) + Prenol-45n teichoic acid-glucose substituted <=> H+ + Undecaprenylphosphate + glycerol teichoic acid (n=45), linked, glucose substituted  (cytosol)
   Genes: k141_152_5565_6266

4. Teichoic acid (D-alanine substituted) export, EC 7.5.2.4, 3.6.3.40
   Peptidoglycan polymer (n-1 subunits) + Prenol-45n teichoic acid-alanine substituted <=> H+ + Undecaprenylphosphate + glycerol teichoic acid (n=45), linked, D-ala substituted  (cytosol)
   Genes: k141_152_5565_6266